# Vitamin digestion and absorption - Podospora bellae-mahoneyi
KEGG pathway pbel04977
Organism: Podospora bellae-mahoneyi (Eukaryotes > Fungi > Ascomycetes > Sordariomycetes)
Derived from the reference map by orthology, which does not show that the pathway is active here.
Only part of this genome's gene assignments is listed here.
Class: Organismal Systems > Digestive system

Genes
  YCF1_2 (QC761_0107130): ATP-binding cassette glutathione S-conjugate transporter ycf1 [K05665; EC 7.6.2.3]
